Murein Biosynthesis in Paracoccus sanguinis DSM 29303
Subsystem of EMBL GEMs Paracoccus sanguinis DSM 29303, a genome-scale metabolic model of Paracoccus sanguinis DSM 29303. It holds 12 reactions and 9 genes.
The model file names no subsystems; reactions are grouped by the subsystem or pathway that their identifiers have in BiGG, VMH, KEGG or MetaCyc, so a group may be only a fragment of its pathway.

1. Murein D,D-carboxypeptidase (murein5p3p) (periplasm), EC 3.4.16.4
   H2O + Two linked disacharide pentapeptide and tripeptide murein units (uncrosslinked, middle of chain) -> D-Alanine + Two linked disacharide tetrapeptide and tripeptide murein units (uncrosslinked, middle of chain)  (periplasm)
   Genes: WP_052176153.1 or WP_052176159.1

2. Murein L,D-carboxypeptidase (murein4p3p) (periplasm), EC 3.4.17.13
   H2O + Two linked disacharide tetrapeptide and tripeptide murein units (uncrosslinked, middle of chain) -> D-Alanine + Two linked disacharide tripeptide murein units (uncrosslinked, middle of chain)  (periplasm)

3. Murein polymerizing transglycosylase
   2 Undecaprenyl-diphospho-N-acetylmuramoyl-(N-acetylglucosamine)-L-ala-D-glu-meso-2,6-diaminopimeloyl-D-ala-D-ala [cytosol] -> 2 H+ [cytosol] + 2 Undecaprenyl diphosphate [cytosol] + Two linked disacharide pentapeptide murein units (uncrosslinked, middle of chain) [periplasm]
   Genes: WP_036730722.1 or WP_036732241.1 or WP_036733793.1 or WP_083388350.1 or (WP_036732241.1 and WP_036735645.1) or (WP_036735645.1 and WP_083388350.1)

4. Murein crosslinking transpeptidase 1A:(A2pm->D-ala) (periplasm)
   Two linked disacharide pentapeptide murein units (uncrosslinked, middle of chain) -> D-Alanine + Two disacharide linked murein units, pentapeptide crosslinked tetrapeptide (A2pm->D-ala) (middle of chain)  (periplasm)
   Genes: WP_036736265.1 or WP_083388350.1

5. Murein D,D-carboxypeptidase (murein5px4p) (periplasm), EC 3.4.16.4
   H2O + Two disacharide linked murein units, pentapeptide crosslinked tetrapeptide (A2pm->D-ala) (middle of chain) -> D-Alanine + Two disacharide linked murein units, tetrapeptide corsslinked tetrapeptide (A2pm->D-ala) (middle of chain)  (periplasm)
   Genes: WP_052176153.1 or WP_052176159.1

6. Murein crosslinking transpeptidase 1B:(A2pm->A2pm) (periplasm)
   Two linked disacharide pentapeptide murein units (uncrosslinked, middle of chain) -> D-Alanyl-D-alanine + Two disacharide linked murein units, pentapeptide corsslinked tripeptide (A2pm->A2pm) (middle of chain)  (periplasm)
   Genes: WP_036736265.1 or WP_083388350.1

7. Murein D,D-carboxypeptidase (murein5p5p) (periplasm), EC 3.4.16.4
   H2O + Two linked disacharide pentapeptide murein units (uncrosslinked, middle of chain) -> D-Alanine + Two linked disacharide pentapeptide and tetrapeptide murein units (uncrosslinked, middle of chain)  (periplasm)
   Genes: WP_052176153.1 or WP_052176159.1

8. Murein D,D-carboxypeptidase (murein5p4p) (periplasm), EC 3.4.16.4
   H2O + Two linked disacharide pentapeptide and tetrapeptide murein units (uncrosslinked, middle of chain) -> D-Alanine + Two linked disacharide tetrapeptide murein units (uncrosslinked, middle of chain)  (periplasm)
   Genes: WP_052176153.1 or WP_052176159.1

9. Murein L,D-carboxypeptidase (murein4p4p) (periplasm), EC 3.4.17.13
   H2O + Two linked disacharide tetrapeptide murein units (uncrosslinked, middle of chain) -> D-Alanine + Two linked disacharide tetrapeptide and tripeptide murein units (uncrosslinked, middle of chain)  (periplasm)

10. Murein polymerizing transglycosylase 2 (three linked units)
   Undecaprenyl-diphospho-N-acetylmuramoyl-(N-acetylglucosamine)-L-ala-D-glu-meso-2,6-diaminopimeloyl-D-ala-D-ala [cytosol] + Two linked disacharide pentapeptide murein units (uncrosslinked, middle of chain) [periplasm] -> H+ [cytosol] + Undecaprenyl diphosphate [cytosol] + Three linked disacharide pentapeptide murein units (uncrosslinked, middle of chain) [periplasm]
   Genes: WP_036732241.1 or WP_081969128.1 or WP_083388350.1 or (WP_036732241.1 and WP_036735645.1) or (WP_036735645.1 and WP_083388350.1)

11. Murein crosslinking transpeptidase 1A:(A2pm->D-ala) (periplasm)
   Three linked disacharide pentapeptide murein units (uncrosslinked, middle of chain) -> 2 D-Alanine + Three disacharide linked murein units (pentapeptide crosslinked tetrapeptide (A2pm->D-ala) tetrapeptide corsslinked tetrapeptide (A2pm->D-ala)) (middle of chain)  (periplasm)
   Genes: WP_036736265.1 or WP_083388350.1

12. Murein D,D-carboxypeptidase (murein5px4px4p) (periplasm), EC 3.4.16.4
   H2O + Three disacharide linked murein units (pentapeptide crosslinked tetrapeptide (A2pm->D-ala) tetrapeptide corsslinked tetrapeptide (A2pm->D-ala)) (middle of chain) -> D-Alanine + Three disacharide linked murein units (tetrapeptide crosslinked tetrapeptide (A2pm->D-ala) & tetrapeptide corsslinked tetrapeptide (A2pm->D-ala)) (middle of chain)  (periplasm)
   Genes: WP_052176153.1 or WP_052176159.1

Genes: WP_036736265.1, WP_083388350.1, WP_052176153.1, WP_052176159.1, WP_036730722.1, WP_036732241.1, WP_036733793.1, WP_036735645.1, WP_081969128.1